XMP biosynthesis via de novo pathway in Thermaerobacter subterraneus DSM 13965

Class: Purine metabolism. Proteins placed by automatic annotation (unreviewed entries).

Sub-pathway: XMP from IMP
Step 1 of 1: IMP dehydrogenase (EC 1.1.1.205). Genes: guaB (ThesuDRAFT_02297, K6Q0X4)
  IMP + NAD(+) + H2O = XMP + NADH + H(+) [RHEA:11708]
